One subsystem of EMBL GEMs Staphylococcus gallinarum DSM 20610, a genome-scale metabolic model of Staphylococcus gallinarum DSM 20610: 15 reactions and 16 genes.
The model file names no subsystems; reactions are grouped by the subsystem or pathway that their identifiers have in BiGG, VMH, KEGG or MetaCyc, so a group may be only a fragment of its pathway.

1. Allantoate amidinohydrolase  reversible, EC 3.5.3.4
   Allantoate + H2O ⇌ (-)-Ureidoglycolate + Urea  (cytosol)
   Genes: allC

2. Phosphoribosylpyrophosphate synthetase, EC 2.7.6.1
   ATP + Alpha-D-Ribose 5-phosphate ⇌ AMP + H+ + 5-Phospho-alpha-D-ribose 1-diphosphate  (cytosol)
   Genes: JN168_RS12255

3. ATP phosphoribosyltransferase, EC 2.4.2.17
   ATP + 5-Phospho-alpha-D-ribose 1-diphosphate → Diphosphate + 1-(5-Phosphoribosyl)-ATP  (cytosol)
   Genes: hisG

4. Phosphoribosyl-ATP pyrophosphatase, EC 3.6.1.31
   H2O + 1-(5-Phosphoribosyl)-ATP → H+ + Diphosphate + 1-(5-Phosphoribosyl)-AMP  (cytosol)
   Genes: hisIE

5. Phosphoribosyl-AMP cyclohydrolase, EC 3.5.4.19
   H2O + 1-(5-Phosphoribosyl)-AMP → 1-(5-Phosphoribosyl)-5-[(5-phosphoribosylamino)methylideneamino]imidazole-4-carboxamide  (cytosol)
   Genes: hisIE

6. 1-(5-phosphoribosyl)-5-[(5-phosphoribosylamino)methylideneamino)imidazole-4-carboxamide isomerase, EC 5.3.1.16
   1-(5-Phosphoribosyl)-5-[(5-phosphoribosylamino)methylideneamino]imidazole-4-carboxamide ⇌ 5-[(5-phospho-1-deoxyribulos-1-ylamino)methylideneamino]-1-(5-phosphoribosyl)imidazole-4-carboxamide  (cytosol)
   Genes: WP_042739209.1

7. Imidazole-glycerol-3-phosphate synthase, EC 4.1.3.-
   L-Glutamine + 5-[(5-phospho-1-deoxyribulos-1-ylamino)methylideneamino]-1-(5-phosphoribosyl)imidazole-4-carboxamide → 5-Amino-1-(5-Phospho-D-ribosyl)imidazole-4-carboxamide + D-erythro-1-(Imidazol-4-yl)glycerol 3-phosphate + L-Glutamate + H+  (cytosol)
   Genes: WP_042739208.1 and hisH

8. Imidazoleglycerol-phosphate dehydratase, EC 4.2.1.19
   D-erythro-1-(Imidazol-4-yl)glycerol 3-phosphate → H2O + 3-(Imidazol-4-yl)-2-oxopropyl phosphate  (cytosol)
   Genes: WP_042739211.1

9. Histidinol-phosphate transaminase, EC 2.6.1.9
   L-Glutamate + 3-(Imidazol-4-yl)-2-oxopropyl phosphate → 2-Oxoglutarate + L-Histidinol phosphate  (cytosol)
   Genes: WP_042738196.1 or WP_042739212.1 or WP_042739907.1

10. Histidinol-phosphatase, EC 3.1.3.15
   H2O + L-Histidinol phosphate → L-Histidinol + Phosphate  (cytosol)

11. Histidinol dehydrogenase, EC 1.1.1.23
   H2O + L-Histidinol + 2 NAD+ → 3 H+ + L-Histidine + 2 NADH  (cytosol)
   Genes: WP_042739213.1

12. Histidase r, EC 4.3.1.3
   L-Histidine → Ammonium + Urocanate  (cytosol)
   Genes: WP_042737797.1

13. Urocanase, EC 4.2.1.49
   H2O + Urocanate → 4-Imidazolone-5-propanoate  (cytosol)
   Genes: WP_042739344.1

14. Imidazolonepropionase, EC 3.5.2.7
   H2O + 4-Imidazolone-5-propanoate → H+ + N-Formimidoyl-L-glutamate  (cytosol)
   Genes: WP_042739345.1

15. Formimidoylglutamase, EC 3.5.3.8
   H+ + H2O + N-Formimidoyl-L-glutamate → L-Glutamate + Formamide  (cytosol)
   Genes: WP_042739342.1

Subsystem: Histidine metabolism